Ctnnd1
Organism: Rattus norvegicus (translated from human by orthology)
Identifier: D3ZZZ9

Regulation collected from pathway and interaction resources:
1. Phosphorylation at Tyr96 by Src [HPRD, KEA, PhosphoSite, SIGNOR, phosphoELM; PMID 11382764, 17016520]; Fyn [NCI-PID, PhosphoSite; PMID 17194753]
2. Phosphorylation at Tyr228 by Src [HPRD, KEA, PhosphoSite, REACH, RLIMS-P, SIGNOR, Sparser, phosphoELM; PMID 14996911, 17016520, 17389395, 20068231, 11382764, 17194753, 19138410, 20974127, 23457577, 26477567, 32063714]; Egfr [HPRD, KEA, PhosphoSite, REACH, SIGNOR, Sparser, phosphoELM; PMID 14996911, 17016520, 17389395, 20068231, 20974127, 23481205, 26067913]; Csf1r [REACH, SIGNOR, Sparser; PMID 21049007]; Fyn [NCI-PID, PhosphoSite; PMID 17194753]
3. Phosphorylation at Ser252 by Gsk3b [HPRD, KEA, PhosphoSite, SIGNOR; PMID 12885254, 18212344, 20166139]
4. Phosphorylation at Tyr257 by Src [HPRD, KEA, PhosphoSite, SIGNOR, phosphoELM; PMID 11382764, 17016520, 17389395, 18707149]
5. Phosphorylation at Ser268 by Prkce [HPRD, PhosphoSite, REACH, SIGNOR, phosphoELM; PMID 21251911, 23542175, 27516388]; A0A8I6GCP2 [PhosphoSite, Sparser; PMID 24412065, 31557964]; Csnk1e [PhosphoSite, SIGNOR; PMID 3133391]
6. Phosphorylation at Ser269 by A0A8I6GCP2 [PhosphoSite, SIGNOR, Sparser; PMID 24412065, 31557964]
7. Phosphorylation at Ser288 by Pak5 [Sparser, dbPTM; PMID 28007610, 18220336, 18669648, 20564219]
8. Phosphorylation at Tyr296 by Src [HPRD, KEA, PhosphoSite, SIGNOR; PMID 11382764, 17016520, 20068231]
9. Phosphorylation at Thr310 by Gsk3b [HPRD, KEA, PhosphoSite, SIGNOR, phosphoELM; PMID 12885254, 17081983]; Mapk1 [PhosphoSite]; Mapk3 [PhosphoSite]
10. Phosphorylation at Tyr898 by Csf1r [REACH, SIGNOR, Sparser; PMID 21049007]
11. Phosphorylation at Thr900 by Mapk1 [PhosphoSite, SIGNOR; PMID 32010791]; Mapk3 [PhosphoSite, SIGNOR; PMID 32010791]